# PEQU_41070 targets (part 2 of 2)

Organism: Phalaenopsis equestris
Source: PlantRegMap

Genes with the motif in their promoter, continued:
PEQU_04631, PEQU_42196, PEQU_11469, PEQU_03171, PEQU_11198, PEQU_37127, PEQU_38464, PEQU_41461, PEQU_18555, PEQU_25989, PEQU_39814, PEQU_01652, PEQU_36292, PEQU_00002, PEQU_22688, PEQU_12632, PEQU_32036, PEQU_14412, PEQU_14203, PEQU_06621, PEQU_01537, PEQU_13540, PEQU_19853, PEQU_21480, PEQU_29321,
PEQU_25769, PEQU_15323, PEQU_12649, PEQU_11136, PEQU_38104, PEQU_21663, PEQU_09597, PEQU_18784, PEQU_07085, PEQU_09284, PEQU_17402, PEQU_03695, PEQU_00032, PEQU_21255, PEQU_27720, PEQU_22081, PEQU_40767, PEQU_09671, PEQU_01837, PEQU_20408, PEQU_34231, PEQU_22481, PEQU_38165, PEQU_04690, PEQU_41110,
PEQU_41764, PEQU_04025, PEQU_15988, PEQU_03500, PEQU_21527, PEQU_26906, PEQU_31802, PEQU_16863, PEQU_13480, PEQU_17546, PEQU_15124, PEQU_21169, PEQU_13297, PEQU_28707, PEQU_15156, PEQU_31870, PEQU_07318, PEQU_35340, PEQU_40360, PEQU_37873, PEQU_14602, PEQU_16506, PEQU_11651, PEQU_21154, PEQU_10439,
PEQU_17718, PEQU_38438, PEQU_10737, PEQU_27542, PEQU_29148, PEQU_14051, PEQU_00172, PEQU_27980, PEQU_18123, PEQU_08132, PEQU_28345, PEQU_09196, PEQU_11167, PEQU_25157, PEQU_00244, PEQU_19202, PEQU_27163, PEQU_01447, PEQU_12390, PEQU_24990, PEQU_08512, PEQU_33383, PEQU_14537, PEQU_40143, PEQU_09615,
PEQU_01993, PEQU_07620, PEQU_15164, PEQU_03421, PEQU_13325, PEQU_06169, PEQU_32227, PEQU_41737, PEQU_33007, PEQU_11510, PEQU_35958, PEQU_19982, PEQU_28514, PEQU_25854, PEQU_19570, PEQU_05274, PEQU_08832, PEQU_09505, PEQU_08332, PEQU_13213, PEQU_26087, PEQU_22070, PEQU_08182, PEQU_35534, PEQU_10394,
PEQU_10179, PEQU_10092, PEQU_03059, PEQU_15914, PEQU_12260, PEQU_10305, PEQU_20894, PEQU_24737, PEQU_02260, PEQU_23496, PEQU_18986, PEQU_08263, PEQU_40783, PEQU_17015, PEQU_04870, PEQU_16694, PEQU_17350, PEQU_37437, PEQU_39153, PEQU_20046, PEQU_09021, PEQU_26424, PEQU_29087, PEQU_41941, PEQU_41430,
PEQU_25049, PEQU_12300, PEQU_04423, PEQU_16669, PEQU_11551, PEQU_05012, PEQU_26631, PEQU_00156, PEQU_10684, PEQU_41454, PEQU_23953, PEQU_22946, PEQU_01756, PEQU_06672, PEQU_40410, PEQU_14167, PEQU_37102, PEQU_29257, PEQU_03023, PEQU_12131, PEQU_21859, PEQU_10497, PEQU_03662, PEQU_37074, PEQU_23251,
PEQU_12958, PEQU_31382, PEQU_11824, PEQU_24310, PEQU_16258, PEQU_26854, PEQU_27136, PEQU_28622, PEQU_03708, PEQU_42266, PEQU_13027, PEQU_21084, PEQU_27110, PEQU_08413, PEQU_04417, PEQU_23657, PEQU_25607, PEQU_10989, PEQU_25875, PEQU_17634, PEQU_02419, PEQU_32175, PEQU_00514, PEQU_00571, PEQU_09108,
PEQU_24791, PEQU_40890, PEQU_31977, PEQU_11281, PEQU_22826, PEQU_02342, PEQU_14992, PEQU_07943, PEQU_06371, PEQU_04507, PEQU_11493, PEQU_40250, PEQU_41198, PEQU_05520, PEQU_00753, PEQU_34375, PEQU_10237, PEQU_10207, PEQU_01397, PEQU_23658, PEQU_21249, PEQU_02507, PEQU_05434, PEQU_01462, PEQU_27171,
PEQU_14072, PEQU_24673, PEQU_40809, PEQU_07889, PEQU_19334, PEQU_21256, PEQU_28213, PEQU_35980, PEQU_14454, PEQU_25760, PEQU_23644, PEQU_00221, PEQU_19975, PEQU_07757, PEQU_16028, PEQU_07175, PEQU_35930, PEQU_38573, PEQU_37107, PEQU_31185, PEQU_00834, PEQU_14964, PEQU_39534, PEQU_04779, PEQU_03515,
PEQU_41740, PEQU_21160, PEQU_19272, PEQU_06531, PEQU_17977, PEQU_11690, PEQU_38240, PEQU_07881, PEQU_17855, PEQU_22823, PEQU_29014, PEQU_15295, PEQU_13327, PEQU_17597, PEQU_10063, PEQU_02259, PEQU_37715, PEQU_02519, PEQU_05685, PEQU_00298, PEQU_14510, PEQU_33752, PEQU_00539, PEQU_19520, PEQU_16583,
PEQU_37918, PEQU_05967, PEQU_03315, PEQU_15758, PEQU_00965, PEQU_33083, PEQU_25025, PEQU_37027, PEQU_18189, PEQU_36601, PEQU_05517, PEQU_18326, PEQU_09805, PEQU_16850, PEQU_16402, PEQU_31463, PEQU_15289, PEQU_40662, PEQU_21836, PEQU_19713, PEQU_39770, PEQU_17516, PEQU_07393, PEQU_04370, PEQU_06188,
PEQU_06711, PEQU_31104, PEQU_06468, PEQU_18727, PEQU_20865, PEQU_19279, PEQU_24199, PEQU_16337, PEQU_16037, PEQU_29025, PEQU_35542, PEQU_09803, PEQU_15247, PEQU_08126, PEQU_34730, PEQU_00927, PEQU_05408, PEQU_27341, PEQU_26139, PEQU_36344, PEQU_12275, PEQU_20452, PEQU_38704, PEQU_28654, PEQU_24671,
PEQU_13083, PEQU_41580, PEQU_39079, PEQU_09209, PEQU_14061, PEQU_39873, PEQU_09295, PEQU_05611, PEQU_26415, PEQU_17571, PEQU_17385, PEQU_02531, PEQU_13818, PEQU_01250, PEQU_16854, PEQU_02617, PEQU_27612, PEQU_18013, PEQU_24796, PEQU_15340, PEQU_31940, PEQU_41929, PEQU_06998, PEQU_06837, PEQU_00208,
PEQU_03719, PEQU_06887, PEQU_11697, PEQU_31329, PEQU_41890, PEQU_19998, PEQU_02942, PEQU_25992, PEQU_37104, PEQU_02271, PEQU_40710, PEQU_11301, PEQU_32796, PEQU_04589, PEQU_03325, PEQU_41786, PEQU_34656, PEQU_37729, PEQU_21865, PEQU_06767, PEQU_02261, PEQU_08450, PEQU_19841, PEQU_20796, PEQU_02900,
PEQU_02608, PEQU_19767, PEQU_05587, PEQU_17731, PEQU_13329, PEQU_02775, PEQU_41521, PEQU_20720, PEQU_03490, PEQU_26096, PEQU_10531, PEQU_18680, PEQU_01559, PEQU_02822, PEQU_22616, PEQU_35640, PEQU_10916, PEQU_05019, PEQU_06799, PEQU_30066, PEQU_18693, PEQU_24362, PEQU_09732, PEQU_40141, PEQU_20734,
PEQU_01676, PEQU_19437, PEQU_15912, PEQU_33137, PEQU_06394, PEQU_41035, PEQU_40954, PEQU_09199, PEQU_29530, PEQU_11578, PEQU_14162, PEQU_30146, PEQU_37446, PEQU_07781, PEQU_05131, PEQU_10150, PEQU_00504, PEQU_21894, PEQU_13668, PEQU_17745, PEQU_16142, PEQU_19755, PEQU_00875, PEQU_36013, PEQU_29312,
PEQU_18696, PEQU_21465, PEQU_00597, PEQU_03568, PEQU_37845, PEQU_25220, PEQU_10528, PEQU_37471, PEQU_21079, PEQU_17980, PEQU_17948, PEQU_17776, PEQU_13459, PEQU_12164, PEQU_33756, PEQU_04732, PEQU_16848, PEQU_15335, PEQU_41762, PEQU_39441, PEQU_20039, PEQU_25201, PEQU_03869, PEQU_13073, PEQU_15060,
PEQU_30856, PEQU_28657, PEQU_25095, PEQU_17620, PEQU_04015, PEQU_05043, PEQU_40950, PEQU_37408, PEQU_07458, PEQU_14896, PEQU_39250, PEQU_19750, PEQU_02768, PEQU_33650, PEQU_00923, PEQU_21952, PEQU_35931, PEQU_23213, PEQU_00709, PEQU_04369, PEQU_00691, PEQU_12588, PEQU_08125, PEQU_03297, PEQU_03153,
PEQU_28131, PEQU_39905, PEQU_18297, PEQU_12080, PEQU_38985, PEQU_08716, PEQU_24875, PEQU_04181, PEQU_12154, PEQU_31776, PEQU_22991, PEQU_32897, PEQU_18060, PEQU_11449, PEQU_31978, PEQU_16405, PEQU_26304, PEQU_15635, PEQU_31673, PEQU_13800, PEQU_34596, PEQU_04957, PEQU_15705, PEQU_17972, PEQU_01178,
PEQU_20517, PEQU_21832, PEQU_41680, PEQU_02526, PEQU_22909, PEQU_28760, PEQU_29701, PEQU_19981, PEQU_26632, PEQU_15566, PEQU_00230, PEQU_18962, PEQU_28817, PEQU_12841, PEQU_00556, PEQU_09146, PEQU_38481, PEQU_07773, PEQU_35134, PEQU_40540, PEQU_10176, PEQU_04840, PEQU_02614, PEQU_08314, PEQU_21558,
PEQU_04938, PEQU_21719, PEQU_23652, PEQU_09279, PEQU_12984, PEQU_08325, PEQU_27101, PEQU_18925, PEQU_06168, PEQU_40688, PEQU_03097, PEQU_33017, PEQU_15875, PEQU_39125, PEQU_05480, PEQU_20201, PEQU_34416, PEQU_07642, PEQU_08006, PEQU_06229, PEQU_07091, PEQU_05681, PEQU_26079, PEQU_11863, PEQU_02315,
PEQU_26171, PEQU_19595, PEQU_32586, PEQU_10936, PEQU_36878, PEQU_08147, PEQU_16804, PEQU_19487, PEQU_34109, PEQU_09006, PEQU_06032, PEQU_17448, PEQU_25873, PEQU_38505, PEQU_18106, PEQU_15714, PEQU_19033, PEQU_33923, PEQU_11893, PEQU_05614, PEQU_08687, PEQU_31285, PEQU_25428, PEQU_13763, PEQU_24044,
PEQU_17360, PEQU_14879, PEQU_02746, PEQU_41898, PEQU_21939, PEQU_38594, PEQU_26434, PEQU_06921, PEQU_10978, PEQU_37720, PEQU_30222, PEQU_23158, PEQU_05798, PEQU_19431, PEQU_39229, PEQU_11760, PEQU_01181, PEQU_01306, PEQU_22689, PEQU_05836, PEQU_19350, PEQU_01806, PEQU_17619, PEQU_25346, PEQU_03400,
PEQU_41662, PEQU_07727, PEQU_39034, PEQU_16941, PEQU_21058, PEQU_00548, PEQU_33967, PEQU_37881, PEQU_18419, PEQU_00454, PEQU_34690, PEQU_16407, PEQU_24152, PEQU_39340, PEQU_28944, PEQU_10983, PEQU_02255, PEQU_07337, PEQU_05571, PEQU_09504, PEQU_31589, PEQU_28976, PEQU_34008, PEQU_15431, PEQU_27904,
PEQU_07981, PEQU_00754, PEQU_02021, PEQU_35820, PEQU_03218, PEQU_38451, PEQU_07788, PEQU_42261, PEQU_04467, PEQU_02178, PEQU_41073, PEQU_22281, PEQU_15362, PEQU_11733, PEQU_09476, PEQU_31564, PEQU_21389, PEQU_07529, PEQU_28034, PEQU_37642, PEQU_19548, PEQU_07622, PEQU_05287, PEQU_30756, PEQU_08796,
PEQU_27730, PEQU_10868, PEQU_28207, PEQU_11553, PEQU_41829, PEQU_36428, PEQU_06090, PEQU_40162, PEQU_41621, PEQU_10859, PEQU_14734, PEQU_27349, PEQU_23332, PEQU_34583, PEQU_14245, PEQU_29256, PEQU_39483, PEQU_06263, PEQU_19172, PEQU_11635, PEQU_15112, PEQU_40902, PEQU_06426, PEQU_13310, PEQU_42265,
PEQU_19725, PEQU_21139, PEQU_07277, PEQU_04506, PEQU_40019, PEQU_19988, PEQU_07800, PEQU_03328, PEQU_04397, PEQU_36388, PEQU_20791, PEQU_05686, PEQU_15947, PEQU_20868, PEQU_15379, PEQU_08461, PEQU_36309, PEQU_05407, PEQU_29484, PEQU_41018, PEQU_16723, PEQU_05932, PEQU_12244, PEQU_16333, PEQU_00836,
PEQU_06300, PEQU_17587, PEQU_10905, PEQU_34108, PEQU_17893, PEQU_19263, PEQU_27098, PEQU_08130, PEQU_07299, PEQU_29425, PEQU_09629, PEQU_32896, PEQU_06086, PEQU_08280, PEQU_14534, PEQU_04162, PEQU_29209, PEQU_08724, PEQU_19120, PEQU_31628, PEQU_16317, PEQU_27393, PEQU_11444, PEQU_38894, PEQU_31972,
PEQU_07460, PEQU_21117, PEQU_04479, PEQU_05356, PEQU_16951, PEQU_15336, PEQU_08092, PEQU_37942, PEQU_08613, PEQU_40168, PEQU_04858, PEQU_04396, PEQU_39512, PEQU_40806, PEQU_39678, PEQU_05591, PEQU_24790, PEQU_15916, PEQU_35964, PEQU_14386, PEQU_02540, PEQU_37600, PEQU_07508, PEQU_23694, PEQU_12581,
PEQU_02502, PEQU_24839, PEQU_10389, PEQU_15510, PEQU_27038, PEQU_14254, PEQU_35150, PEQU_24163, PEQU_09111, PEQU_04904, PEQU_28061, PEQU_40454, PEQU_02812, PEQU_06578, PEQU_10543, PEQU_41671, PEQU_36713, PEQU_37887, PEQU_41302, PEQU_16288, PEQU_17123, PEQU_13688, PEQU_39136, PEQU_10401, PEQU_16350,
PEQU_33887, PEQU_26432, PEQU_08893, PEQU_03510, PEQU_36449, PEQU_21182, PEQU_17901, PEQU_32323, PEQU_26454, PEQU_15297, PEQU_06125, PEQU_23944, PEQU_12982, PEQU_14484, PEQU_08276, PEQU_16012, PEQU_00025, PEQU_18128, PEQU_09404, PEQU_16540, PEQU_40547, PEQU_35037, PEQU_40383, PEQU_39016, PEQU_10544,
PEQU_03190, PEQU_29640, PEQU_01933, PEQU_26180, PEQU_14415, PEQU_05226, PEQU_14703, PEQU_20729, PEQU_25829, PEQU_16094, PEQU_18649, PEQU_26123, PEQU_41747, PEQU_03612, PEQU_30331, PEQU_04915, PEQU_07689, PEQU_33449, PEQU_31782, PEQU_18884, PEQU_07255, PEQU_42195, PEQU_38466, PEQU_37784, PEQU_36738,
PEQU_01011, PEQU_31662, PEQU_12040, PEQU_07360, PEQU_10370, PEQU_10766, PEQU_16436, PEQU_03096, PEQU_05398, PEQU_05564, PEQU_40463, PEQU_02282, PEQU_37181, PEQU_01663, PEQU_09598, PEQU_20348, PEQU_21525, PEQU_14617, PEQU_04633, PEQU_11556, PEQU_10052, PEQU_34215, PEQU_14746, PEQU_00493, PEQU_15342,
PEQU_41200, PEQU_35198, PEQU_08388, PEQU_13377, PEQU_36059, PEQU_19159, PEQU_28315, PEQU_17583, PEQU_34471, PEQU_04597, PEQU_07203, PEQU_16129, PEQU_18671, PEQU_30819, PEQU_17503, PEQU_07731, PEQU_19960, PEQU_22358, PEQU_29621, PEQU_31375, PEQU_14319, PEQU_11903, PEQU_16001, PEQU_13939, PEQU_06619,
PEQU_02994, PEQU_00846, PEQU_41347, PEQU_27767, PEQU_41947, PEQU_42198, PEQU_05161, PEQU_36561, PEQU_05938, PEQU_20732, PEQU_11168, PEQU_18068, PEQU_10158, PEQU_17146, PEQU_13752, PEQU_18131, PEQU_04592, PEQU_06865, PEQU_12478, PEQU_30898, PEQU_11089, PEQU_22884, PEQU_05586, PEQU_11443, PEQU_23568,
PEQU_10139, PEQU_02429, PEQU_16537, PEQU_14916, PEQU_25221, PEQU_13421, PEQU_15220, PEQU_05062, PEQU_41567, PEQU_09666, PEQU_16234, PEQU_08690, PEQU_25034, PEQU_11164, PEQU_10205, PEQU_15397, PEQU_08691, PEQU_00973, PEQU_32513, PEQU_28392, PEQU_01697, PEQU_30305, PEQU_38480, PEQU_13838, PEQU_29471,
PEQU_39186, PEQU_03534, PEQU_11624, PEQU_03314, PEQU_40841, PEQU_15193, PEQU_08451, PEQU_41177, PEQU_39465, PEQU_23816, PEQU_07968, PEQU_16404, PEQU_39426, PEQU_10110, PEQU_09897, PEQU_24200, PEQU_03796, PEQU_36075, PEQU_17410, PEQU_10053, PEQU_34177, PEQU_27547, PEQU_00262, PEQU_23696, PEQU_20807,
PEQU_12670, PEQU_36406, PEQU_12387, PEQU_07776, PEQU_39764, PEQU_18023, PEQU_01202, PEQU_02865, PEQU_03533, PEQU_26940, PEQU_24337, PEQU_40925, PEQU_01049, PEQU_13761, PEQU_04093, PEQU_00346, PEQU_03529, PEQU_33371, PEQU_02787, PEQU_42207, PEQU_26658, PEQU_04861, PEQU_29966, PEQU_03606, PEQU_38577,
PEQU_34644, PEQU_07611, PEQU_20352, PEQU_07013, PEQU_26720, PEQU_38072, PEQU_04991, PEQU_40831, PEQU_08018, PEQU_29969, PEQU_07858, PEQU_20057, PEQU_15460, PEQU_05585, PEQU_05211, PEQU_04763, PEQU_14536, PEQU_07449, PEQU_04420, PEQU_18900, PEQU_14229, PEQU_06457, PEQU_06753, PEQU_30894, PEQU_02797,
PEQU_12616, PEQU_12655, PEQU_02349, PEQU_07819, PEQU_19196, PEQU_29531, PEQU_17294, PEQU_14462, PEQU_21076, PEQU_09164, PEQU_16462, PEQU_03230, PEQU_14514, PEQU_36464, PEQU_27315, PEQU_10477, PEQU_39707, PEQU_25749, PEQU_32253, PEQU_01885, PEQU_27539, PEQU_08176, PEQU_01831, PEQU_13457, PEQU_37175,
PEQU_18918, PEQU_21320, PEQU_38058, PEQU_24937, PEQU_42145, PEQU_06275, PEQU_39629, PEQU_32331, PEQU_35181, PEQU_05085, PEQU_21845, PEQU_23815, PEQU_34668, PEQU_08549, PEQU_10260, PEQU_03973, PEQU_01461, PEQU_07822, PEQU_03106, PEQU_38663, PEQU_39256, PEQU_32077, PEQU_15732, PEQU_11488, PEQU_07787,
PEQU_06291, PEQU_13314, PEQU_36808, PEQU_25820, PEQU_36820, PEQU_14974, PEQU_09064, PEQU_17884, PEQU_02901, PEQU_17690, PEQU_09377, PEQU_12622, PEQU_39206, PEQU_14764, PEQU_34951, PEQU_10752, PEQU_03163, PEQU_04799, PEQU_39516, PEQU_38162, PEQU_01732, PEQU_34791, PEQU_05682, PEQU_07414, PEQU_13318,
PEQU_40361, PEQU_17526, PEQU_15420, PEQU_15378, PEQU_02774, PEQU_14127, PEQU_31688, PEQU_11961, PEQU_15448, PEQU_10760, PEQU_37292, PEQU_07020, PEQU_26069, PEQU_21416, PEQU_16303, PEQU_30275, PEQU_35797, PEQU_09765, PEQU_14615, PEQU_23689, PEQU_05177, PEQU_14758, PEQU_19645, PEQU_12602, PEQU_28934,
PEQU_15006, PEQU_07586, PEQU_05355, PEQU_06326, PEQU_33294, PEQU_15772, PEQU_10336, PEQU_31256, PEQU_36287, PEQU_19620, PEQU_18664, PEQU_13888, PEQU_25214, PEQU_39610, PEQU_01319, PEQU_08680, PEQU_40855, PEQU_38689, PEQU_08445, PEQU_40138, PEQU_29347, PEQU_41878, PEQU_01925, PEQU_13659, PEQU_17780,
PEQU_01922, PEQU_11741, PEQU_36781, PEQU_14570, PEQU_11847, PEQU_01061, PEQU_25880, PEQU_21097, PEQU_03390, PEQU_16657, PEQU_27245, PEQU_15749, PEQU_06946, PEQU_05688, PEQU_18274, PEQU_08192, PEQU_09903, PEQU_30090, PEQU_18223, PEQU_24069, PEQU_33870, PEQU_01815, PEQU_01514, PEQU_11769, PEQU_09696,
PEQU_41001, PEQU_06227, PEQU_00822, PEQU_13649, PEQU_14336, PEQU_11036, PEQU_12550, PEQU_39569, PEQU_16241, PEQU_31970, PEQU_18332, PEQU_34328, PEQU_05639, PEQU_36623, PEQU_35051, PEQU_23654, PEQU_24802, PEQU_08194, PEQU_40811, PEQU_05565, PEQU_21452, PEQU_16399, PEQU_26999, PEQU_36280, PEQU_21863,
PEQU_15481, PEQU_18127, PEQU_29549, PEQU_20787, PEQU_09062, PEQU_23649, PEQU_35701, PEQU_32166, PEQU_12419, PEQU_27832, PEQU_18024, PEQU_07193, PEQU_31804, PEQU_04550, PEQU_13623, PEQU_09362, PEQU_01270, PEQU_13723, PEQU_18059, PEQU_00148, PEQU_03212, PEQU_15737, PEQU_12973, PEQU_14461, PEQU_30341,
PEQU_19303, PEQU_03150, PEQU_16229, PEQU_05372, PEQU_41528, PEQU_19736, PEQU_04395, PEQU_11794, PEQU_05415, PEQU_20521, PEQU_10579, PEQU_14155, PEQU_07110, PEQU_09451, PEQU_35961, PEQU_10941, PEQU_24807, PEQU_28794, PEQU_27398, PEQU_37769, PEQU_19169, PEQU_20882, PEQU_15955, PEQU_08607, PEQU_00540,
PEQU_14936, PEQU_18798, PEQU_08297, PEQU_05662, PEQU_04547, PEQU_01373, PEQU_31477, PEQU_01883, PEQU_28835, PEQU_25093, PEQU_08853, PEQU_33627, PEQU_30877, PEQU_30414, PEQU_09589, PEQU_16492, PEQU_07374, PEQU_27766, PEQU_01948, PEQU_06807, PEQU_40344, PEQU_02459, PEQU_22897, PEQU_39454, PEQU_08367,
PEQU_23253, PEQU_11717, PEQU_13133, PEQU_20566, PEQU_14520, PEQU_33079, PEQU_38064, PEQU_29013, PEQU_03697, PEQU_20079, PEQU_32105, PEQU_07566, PEQU_15551, PEQU_02730, PEQU_28793, PEQU_02998, PEQU_08469, PEQU_12381, PEQU_30614, PEQU_06828, PEQU_28291, PEQU_36539, PEQU_17841, PEQU_37895, PEQU_07464,
PEQU_15844, PEQU_16209, PEQU_11736, PEQU_06876, PEQU_30641, PEQU_04165, PEQU_00861, PEQU_18628, PEQU_19312, PEQU_21236, PEQU_02470, PEQU_08754, PEQU_06920, PEQU_16309, PEQU_11982, PEQU_07879, PEQU_28406, PEQU_07697, PEQU_22412, PEQU_04486, PEQU_12736, PEQU_31823, PEQU_11650, PEQU_03402, PEQU_13034,
PEQU_39559, PEQU_28070, PEQU_30918, PEQU_39211, PEQU_24174, PEQU_16838, PEQU_11244, PEQU_26223, PEQU_01586, PEQU_14601, PEQU_15668, PEQU_31134, PEQU_22292, PEQU_12496, PEQU_35775, PEQU_06271, PEQU_18843, PEQU_30391, PEQU_30269, PEQU_05483, PEQU_39143, PEQU_31200, PEQU_12813, PEQU_12402, PEQU_16752,
PEQU_07701, PEQU_30205, PEQU_11911, PEQU_08750, PEQU_09172, PEQU_11953, PEQU_25050, PEQU_12223, PEQU_14600, PEQU_14328, PEQU_15281, PEQU_07053, PEQU_19867, PEQU_05717, PEQU_16118, PEQU_16204, PEQU_34346, PEQU_05584, PEQU_05117, PEQU_21475, PEQU_09995, PEQU_21685, PEQU_31690, PEQU_32252, PEQU_15062,
PEQU_06330, PEQU_39349, PEQU_07109, PEQU_38308, PEQU_16190, PEQU_07293, PEQU_13101, PEQU_20451, PEQU_27146, PEQU_11300, PEQU_20554, PEQU_35043, PEQU_23353, PEQU_11753, PEQU_37973, PEQU_10875, PEQU_39959, PEQU_23710, PEQU_20947, PEQU_41247, PEQU_20526, PEQU_05788, PEQU_39852, PEQU_10060, PEQU_26264,
PEQU_01764, PEQU_34738, PEQU_04584, PEQU_38845, PEQU_09928, PEQU_33308, PEQU_19440, PEQU_27084, PEQU_31590, PEQU_26433, PEQU_07845, PEQU_28896, PEQU_25928, PEQU_04872, PEQU_19270, PEQU_12155, PEQU_21198, PEQU_33317, PEQU_13995, PEQU_16327, PEQU_11303, PEQU_07278, PEQU_22698, PEQU_16672, PEQU_11437,
PEQU_40643, PEQU_03788, PEQU_33993, PEQU_31364, PEQU_13023, PEQU_41132, PEQU_31644, PEQU_09325, PEQU_12158, PEQU_22552, PEQU_14303, PEQU_22705, PEQU_41631, PEQU_28756, PEQU_21269, PEQU_13709, PEQU_11819, PEQU_15804, PEQU_05961, PEQU_11744, PEQU_19776, PEQU_19703, PEQU_18689, PEQU_19763, PEQU_17026,
PEQU_18797, PEQU_18765, PEQU_00988, PEQU_05222, PEQU_41904, PEQU_27189, PEQU_24605, PEQU_19761, PEQU_40028, PEQU_27831, PEQU_31864, PEQU_38758, PEQU_19291, PEQU_07725, PEQU_32700, PEQU_20813, PEQU_20926, PEQU_28624, PEQU_09680, PEQU_20126, PEQU_32183, PEQU_30855, PEQU_08239, PEQU_32694, PEQU_39180,
PEQU_06361, PEQU_07146, PEQU_15118, PEQU_06812, PEQU_09621, PEQU_18313, PEQU_39892, PEQU_27683, PEQU_13692, PEQU_35916, PEQU_17311, PEQU_34060, PEQU_31964, PEQU_28698, PEQU_20007, PEQU_07280, PEQU_05132, PEQU_24847, PEQU_29177, PEQU_36912, PEQU_01410, PEQU_03227, PEQU_05435, PEQU_08677, PEQU_25450,
PEQU_23272, PEQU_42138, PEQU_37429, PEQU_29894, PEQU_23784, PEQU_03766, PEQU_39078, PEQU_05973, PEQU_24548, PEQU_27280, PEQU_00203, PEQU_41021, PEQU_02690, PEQU_24231, PEQU_25846, PEQU_05353, PEQU_31990, PEQU_12145, PEQU_11293, PEQU_10097, PEQU_20647, PEQU_16065, PEQU_08507, PEQU_08183, PEQU_27183,
PEQU_16092, PEQU_05502, PEQU_17724, PEQU_27190, PEQU_20511, PEQU_27312, PEQU_36570, PEQU_00736, PEQU_00684, PEQU_12096, PEQU_12623, PEQU_14425, PEQU_17531, PEQU_17115, PEQU_25828, PEQU_17436, PEQU_24887, PEQU_19630, PEQU_24940, PEQU_35676, PEQU_20063, PEQU_07628, PEQU_33924, PEQU_06313, PEQU_14998,
PEQU_09636, PEQU_38966, PEQU_25447, PEQU_03107, PEQU_15567, PEQU_28668, PEQU_39816, PEQU_30117, PEQU_24116, PEQU_02912, PEQU_09564, PEQU_07491, PEQU_03556, PEQU_23408, PEQU_05665, PEQU_16177, PEQU_35105, PEQU_06141, PEQU_03557, PEQU_08026, PEQU_18813, PEQU_06290, PEQU_31107, PEQU_31085, PEQU_25752,
PEQU_09661, PEQU_20076, PEQU_01895, PEQU_21288, PEQU_18973, PEQU_41951, PEQU_12465, PEQU_11764, PEQU_35903, PEQU_26461, PEQU_20399, PEQU_06474, PEQU_03550, PEQU_10436, PEQU_26310, PEQU_14817, PEQU_34770, PEQU_35412, PEQU_13690, PEQU_07802, PEQU_19477, PEQU_12249, PEQU_08749, PEQU_18706, PEQU_07717,
PEQU_10646, PEQU_16974, PEQU_18331, PEQU_07972, PEQU_14479, PEQU_17328, PEQU_12674, PEQU_00845, PEQU_26465, PEQU_17483, PEQU_18498, PEQU_32946, PEQU_01323, PEQU_23711, PEQU_07355, PEQU_12717, PEQU_27700, PEQU_23377, PEQU_26834, PEQU_13088, PEQU_22059, PEQU_13198, PEQU_25509, PEQU_10136, PEQU_01379,
PEQU_07608, PEQU_40707, PEQU_27051, PEQU_41940, PEQU_16569, PEQU_03374, PEQU_09520, PEQU_13021, PEQU_10840, PEQU_38846, PEQU_06617, PEQU_14134, PEQU_14918, PEQU_03344, PEQU_20180, PEQU_04469, PEQU_05186, PEQU_20048, PEQU_02596, PEQU_04582, PEQU_06198, PEQU_01906, PEQU_10811, PEQU_11344, PEQU_33573,
PEQU_14938, PEQU_20543, PEQU_09963, PEQU_23966, PEQU_03763, PEQU_31988, PEQU_14502, PEQU_10602, PEQU_11752, PEQU_22861, PEQU_40276, PEQU_13776, PEQU_19866, PEQU_12512, PEQU_36834, PEQU_40304, PEQU_03933, PEQU_08084, PEQU_17803, PEQU_14923, PEQU_14723, PEQU_13824, PEQU_13727, PEQU_35851, PEQU_37393,
PEQU_17170, PEQU_17013, PEQU_02603, PEQU_08172, PEQU_16055, PEQU_10197, PEQU_01680, PEQU_21178, PEQU_37142, PEQU_19489, PEQU_11342, PEQU_07498, PEQU_03964, PEQU_39220, PEQU_19311, PEQU_09447, PEQU_39530, PEQU_38759, PEQU_19738, PEQU_11126, PEQU_35791, PEQU_17517, PEQU_16478, PEQU_03640, PEQU_02061,
PEQU_31398, PEQU_00166, PEQU_36312, PEQU_05447, PEQU_30294, PEQU_17658, PEQU_08024, PEQU_19501, PEQU_11927, PEQU_13029, PEQU_03259, PEQU_33379, PEQU_05768, PEQU_27974, PEQU_22354, PEQU_03173, PEQU_34182, PEQU_07459, PEQU_09960, PEQU_20844, PEQU_19348, PEQU_16481, PEQU_00243, PEQU_04484, PEQU_32079,
PEQU_27536, PEQU_15907, PEQU_03672, PEQU_16111, PEQU_18202, PEQU_39974, PEQU_19049, PEQU_15572, PEQU_36070, PEQU_16521, PEQU_31707, PEQU_09044, PEQU_20102, PEQU_00152, PEQU_32721, PEQU_37904, PEQU_25173, PEQU_25685, PEQU_33270, PEQU_04449, PEQU_40599, PEQU_07261, PEQU_15304, PEQU_32302, PEQU_16167,
PEQU_12301, PEQU_07909, PEQU_34017, PEQU_10716, PEQU_04203, PEQU_31296, PEQU_03905, PEQU_35993, PEQU_07221, PEQU_35611, PEQU_17748, PEQU_05573, PEQU_07729, PEQU_08505, PEQU_25156, PEQU_06735, PEQU_18816, PEQU_20667, PEQU_06683, PEQU_20923, PEQU_40931, PEQU_07914, PEQU_13588, PEQU_26984, PEQU_15371,
PEQU_38767, PEQU_14063, PEQU_08013, PEQU_03709, PEQU_02567, PEQU_15047, PEQU_12601, PEQU_19427, PEQU_20038, PEQU_26143, PEQU_07825, PEQU_16089, PEQU_02563, PEQU_38388, PEQU_20420, PEQU_41665, PEQU_10529, PEQU_03538, PEQU_09290, PEQU_20015, PEQU_15155, PEQU_12768, PEQU_12341, PEQU_01105, PEQU_02644,
PEQU_29241, PEQU_08479, PEQU_07755, PEQU_17941, PEQU_07693, PEQU_25315, PEQU_19424, PEQU_04382, PEQU_38918, PEQU_25907, PEQU_05212, PEQU_15426, PEQU_41995, PEQU_11527, PEQU_17904, PEQU_02930, PEQU_09565, PEQU_01657, PEQU_01674, PEQU_07616, PEQU_40481, PEQU_42146, PEQU_08453, PEQU_28304, PEQU_23952,
PEQU_31971, PEQU_08141, PEQU_17638, PEQU_17755, PEQU_14316, PEQU_06475, PEQU_21872, PEQU_13978, PEQU_04398, PEQU_07396, PEQU_07923, PEQU_32160, PEQU_33185, PEQU_11359, PEQU_06011, PEQU_26141, PEQU_07410, PEQU_15248, PEQU_14047, PEQU_24035, PEQU_29436, PEQU_18210, PEQU_16203, PEQU_09140, PEQU_13015,
PEQU_41575, PEQU_04850, PEQU_02412, PEQU_18413, PEQU_13017, PEQU_02432, PEQU_35794, PEQU_23740, PEQU_09517, PEQU_07052, PEQU_08185, PEQU_03596, PEQU_10347, PEQU_40622, PEQU_20061, PEQU_09644, PEQU_07204, PEQU_18775, PEQU_26899, PEQU_03560, PEQU_39741, PEQU_08958, PEQU_18275, PEQU_21866, PEQU_03943,
PEQU_13465, PEQU_31653, PEQU_39184, PEQU_26262, PEQU_02359, PEQU_00789, PEQU_10210, PEQU_15691, PEQU_33700, PEQU_41524, PEQU_42208, PEQU_28089, PEQU_00329, PEQU_28485, PEQU_01941, PEQU_16293, PEQU_15561, PEQU_22554, PEQU_33226, PEQU_25323, PEQU_34019, PEQU_40566, PEQU_22895, PEQU_40852, PEQU_25850,
PEQU_14866, PEQU_14202, PEQU_39536, PEQU_28536, PEQU_27372, PEQU_02796, PEQU_21804, PEQU_11902, PEQU_37070, PEQU_14294, PEQU_05605, PEQU_14384, PEQU_04339, PEQU_03983
